Pathway: Fructose and mannose metabolism - Lysobacter helvus
KEGG pathway lhx00051
Organism: Lysobacter helvus (Prokaryotes > Bacteria > other Gammaproteobacteria > Lysobacter)
The steps and any description are KEGG's general ones. This genome's genes are matched to them by orthology.
Class: Metabolism > Carbohydrate metabolism

GDP-Man biosynthesis, Fru-6P => GDP-Man (module M01000, complete in this genome)
1) D-Fructose 6-phosphate <=> D-Mannose 6-phosphate. D-Mannose 6-phosphate <=> D-Fructose 6-phosphate (R00772, EC 5.3.1.8). Catalysed by mannose-1-phosphate guanylyltransferase / mannose-6-phosphate isomerase: xanB (LYSHEL_08670).
2) D-Mannose 6-phosphate <=> D-Mannose 1-phosphate (R01818, EC 5.4.2.8). Catalysed by phosphomannomutase / phosphoglucomutase: LYSHEL_14020.
3) D-Mannose 1-phosphate => GDP-mannose. GTP + D-Mannose 1-phosphate <=> Diphosphate + GDP-mannose (R00885, EC 2.7.7.13). Catalysed by mannose-1-phosphate guanylyltransferase / mannose-6-phosphate isomerase: xanB.

GDP-L-Fuc biosynthesis, GDP-Man => GDP-L-Fuc (module M01016, complete in this genome)
1) GDP-mannose => GDP-4-dehydro-6-deoxy-D-mannose. GDP-mannose <=> GDP-4-dehydro-6-deoxy-D-mannose + H2O (R00888, EC 4.2.1.47). Catalysed by GDPmannose 4,6-dehydratase: gmd (LYSHEL_07680).
2) GDP-4-dehydro-6-deoxy-D-mannose => GDP-L-fucose. GDP-L-fucose + NADP+ <=> GDP-4-dehydro-6-deoxy-D-mannose + NADPH + H+ (R05692, EC 1.1.1.271). Catalysed by GDP-L-fucose synthase: wcaG (LYSHEL_07690).

Further reactions
* D-Fructose 6-phosphate => D-Fructose 1,6-bisphosphate. ATP + D-Fructose 6-phosphate <=> ADP + D-Fructose 1,6-bisphosphate (R00756, EC 2.7.1.11). Catalysed by ATP-dependent phosphofructokinase / diphosphate-dependent phosphofructokinase: pfkA (LYSHEL_16910).
* D-Fructose 1,6-bisphosphate => D-Fructose 6-phosphate. D-Fructose 1,6-bisphosphate + H2O <=> D-Fructose 6-phosphate + Orthophosphate (R00762, EC 3.1.3.11). Catalysed by fructose-1,6-bisphosphatase I: fbp (LYSHEL_12250).
* D-Fructose 6-phosphate <=> D-Fructose 1,6-bisphosphate. Diphosphate + D-Fructose 6-phosphate <=> Orthophosphate + D-Fructose 1,6-bisphosphate (R00764, EC 2.7.1.90). Catalysed by ATP-dependent phosphofructokinase / diphosphate-dependent phosphofructokinase: pfkA.
* D-Fructose 1,6-bisphosphate <=> D-Glyceraldehyde 3-phosphate. D-Fructose 1,6-bisphosphate <=> Glycerone phosphate + D-Glyceraldehyde 3-phosphate (R01068, EC 4.1.2.13). Catalysed by fructose-bisphosphate aldolase, class I: LYSHEL_06120.
* D-Glyceraldehyde 3-phosphate <=> Glycerone phosphate (R01015, EC 5.3.1.1). Catalysed by triosephosphate isomerase (TIM): tpiA (LYSHEL_25060).
* D-Fructose 1-phosphate <=> Glycerone phosphate + D-Glyceraldehyde (R02568, EC 4.1.2.13). Catalysed by fructose-bisphosphate aldolase, class I: LYSHEL_06120.
* D-Mannose => D-Mannose 6-phosphate. Protein N(pi)-phospho-L-histidine + D-Mannose <=> Protein histidine + D-Mannose 6-phosphate (R02630, EC 2.7.1.191). Catalysed by mannose PTS system EIIA component: LYSHEL_18520.
* D-Mannitol 1-phosphate <=> Mannitol. D-Mannitol 1-phosphate + H2O <=> Mannitol + Orthophosphate (R02167, EC 3.1.3.22). Catalysed by mannitol-1-/sugar-/sorbitol-6-/2-deoxyglucose-6-phosphatase: LYSHEL_14970.

Modules complete in this genome
* GDP-L-Fuc biosynthesis, GDP-Man => GDP-L-Fuc (M01016)
* GDP-Man biosynthesis, Fru-6P => GDP-Man (M01000)
